One subsystem of EMBL GEMs Oleiagrimonas soli 3 5X, a genome-scale metabolic model of Oleiagrimonas soli 3 5X: 87 reactions and 49 genes.
The model file names no subsystems; reactions are grouped by the subsystem or pathway that their identifiers have in BiGG, VMH, KEGG or MetaCyc, so a group may be only a fragment of its pathway.

1. 2',3'-cyclic-nucleotide phosphodiesterase (UMP) (periplasm), EC 3.1.4.16
   2',3'-Cyclic UMP + H2O → 3'-UMP + H+  (periplasm)
   Genes: WP_043104405.1

2. 3'-nucleotidase (UMP) (periplasm), EC 3.1.3.6
   3'-UMP + H2O → Phosphate + Uridine  (periplasm)
   Genes: WP_043104405.1

3. 2',3'-cyclic-nucleotide phosphodiesterase (CMP) (periplasm), EC 3.1.4.16
   2',3'-Cyclic CMP + H2O → 3'-cmp + H+  (periplasm)
   Genes: WP_043104405.1

4. 3'-nucleotidase (CMP) (periplasm), EC 3.1.3.6
   3'-cmp + H2O → Cytidine + Phosphate  (periplasm)
   Genes: WP_043104405.1

5. 2',3'-cyclic-nucleotide phosphodiesterase (AMP) (periplasm), EC 3.1.4.16
   2',3'-Cyclic AMP + H2O → 3'-AMP + H+  (periplasm)
   Genes: WP_043104405.1

6. 3'-nucleotidase (AMP) (periplasm), EC 3.1.3.6
   3'-AMP + H2O → Adenosine + Phosphate  (periplasm)
   Genes: WP_043104405.1

7. 2',3'-cyclic-nucleotide phosphodiesterase (GMP) (periplasm), EC 3.1.4.16
   2',3'-Cyclic GMP + H2O → 3'-GMP + H+  (periplasm)
   Genes: WP_043104405.1

8. 3'-nucleotidase (GMP) (periplasm), EC 3.1.3.6
   3'-GMP + H2O → Guanosine + Phosphate  (periplasm)
   Genes: WP_043104405.1

9. Adenylate kinase, EC 2.7.4.3
   AMP + ATP ⇌ 2 ADP  (cytosol)
   Genes: WP_043104085.1

10. Adentylate kinase (GTP), EC 2.7.4.4
   AMP + GTP ⇌ ADP + GDP  (cytosol)
   Genes: WP_043104085.1

11. AMP nucleosidase, EC 3.2.2.4
   AMP + H2O → Adenine + Alpha-D-Ribose 5-phosphate  (cytosol)
   Genes: WP_043099393.1

12. Adenine phosphoribosyltransferase, EC 2.4.2.8
   Adenine + 5-Phospho-alpha-D-ribose 1-diphosphate → AMP + Diphosphate  (cytosol)
   Genes: WP_043102144.1

13. Ap4A synthetase, EC 2.7.7
   2 ATP + H+ → P1,P4-Bis(5'-adenosyl) tetraphosphate + Diphosphate  (cytosol)
   Genes: WP_081945135.1

14. Ap4A hydrolase, EC 3.6.1.41
   P1,P4-Bis(5'-adenosyl) tetraphosphate + H2O → 2 ADP + 2 H+  (cytosol)
   Genes: WP_052395061.1

15. ATP amine hydrolysis (spontaneous), EC 3.5.4.18
   ATP + H+ + H2O → ITP + Ammonium  (cytosol)
   Genes: none (spontaneous)

16. Adentylate kinase (ITP)
   AMP + ITP ⇌ ADP + IDP  (cytosol)
   Genes: WP_043104085.1

17. Nucleoside-triphosphatase (ITP), EC 3.6.1.5
   H2O + ITP → H+ + IDP + Phosphate  (cytosol)
   Genes: WP_043102672.1

18. Nucleoside triphosphate pyrophosphorylase (itp), EC 3.6.1.8
   H2O + ITP → H+ + IMP + Diphosphate  (cytosol)
   Genes: WP_043102481.1

19. 5'-nucleotidase (IMP), EC 3.1.3.5
   H2O + IMP → Inosine + Phosphate  (cytosol)
   Genes: WP_043101233.1

20. Inosine hydrolase, EC 3.2.2.8
   H2O + Inosine → Hypoxanthine + D-Ribose  (cytosol)
   Genes: WP_043102451.1

21. Hypoxanthine phosphoribosyltransferase (Hypoxanthine), EC 2.4.2.8
   Hypoxanthine + 5-Phospho-alpha-D-ribose 1-diphosphate → IMP + Diphosphate  (cytosol)
   Genes: WP_043101098.1

22. Purine-nucleoside phosphorylase (Deoxyinosine), EC 2.4.2.4
   Deoxyinosine + Phosphate ⇌ 2-Deoxy-D-ribose 1-phosphate + Hypoxanthine  (cytosol)

23. Deoxyuridine phosphorylase, EC 2.4.2.4
   Deoxyuridine + Phosphate ⇌ 2-Deoxy-D-ribose 1-phosphate + Uracil  (cytosol)

24. Purine-nucleoside phosphorylase (Deoxyguanosine), EC 2.4.2.4
   Deoxyguanosine + Phosphate ⇌ 2-Deoxy-D-ribose 1-phosphate + Guanine  (cytosol)

25. Guanine deaminase, EC 3.5.4.3
   Guanine + H+ + H2O → Ammonium + Xanthine  (cytosol)
   Genes: WP_043098868.1

26. Guanine phosphoribosyltransferase, EC 2.4.2.8
   Guanine + 5-Phospho-alpha-D-ribose 1-diphosphate → GMP + Diphosphate  (cytosol)
   Genes: WP_043101098.1

27. Guanylate kinase (GMP:ATP), EC 2.7.4.8
   ATP + GMP ⇌ ADP + GDP  (cytosol)
   Genes: WP_043102475.1

28. 5'-nucleotidase (GMP), EC 3.1.3.5
   GMP + H2O → Guanosine + Phosphate  (cytosol)
   Genes: WP_043101233.1

29. Guanosine kinase, EC 2.7.1.73
   ATP + Guanosine → ADP + GMP + H+  (cytosol)

30. Uracil phosphoribosyltransferase, EC 2.4.2.9
   5-Phospho-alpha-D-ribose 1-diphosphate + Uracil → Diphosphate + UMP  (cytosol)
   Genes: WP_043099944.1

31. 5'-nucleotidase (UMP), EC 3.1.3.5
   H2O + UMP → Phosphate + Uridine  (cytosol)
   Genes: WP_043101233.1

32. UMP kinase, EC 2.7.4.4
   ATP + UMP ⇌ ADP + UDP  (cytosol)
   Genes: WP_043100099.1 or WP_081945136.1

33. Cytosine deaminase, EC 3.5.4.1
   Cytosine + H+ + H2O → Ammonium + Uracil  (cytosol)
   Genes: WP_043100221.1 or WP_043100944.1

34. Cytidylate kinase (CMP), EC 2.7.4.25
   ATP + CMP ⇌ ADP + CDP  (cytosol)
   Genes: WP_081945136.1

35. Nucleoside-diphosphate kinase (ATP:CDP), EC 2.7.4.6
   ATP + CDP ⇌ ADP + CTP  (cytosol)
   Genes: WP_043100959.1

36. Nucleoside-triphosphatase (CTP), EC 3.6.1.5
   CTP + H2O → CDP + H+ + Phosphate  (cytosol)
   Genes: WP_043102672.1

37. Ribonucleoside-diphosphate reductase (CDP), EC 1.17.4.1
   CDP + Reduced thioredoxin → DCDP + H2O + Oxidized thioredoxin  (cytosol)
   Genes: WP_043099354.1 or WP_043099430.1

38. Cytidylate kinase (dCMP), EC 2.7.4.25
   ATP + DCMP ⇌ ADP + DCDP  (cytosol)
   Genes: WP_081945136.1

39. Nucleoside-diphosphate kinase (ATP:dCDP), EC 2.7.4.6
   ATP + DCDP ⇌ ADP + DCTP  (cytosol)
   Genes: WP_043100959.1

40. DCTP deaminase, EC 3.5.4.13
   DCTP + H+ + H2O → DUTP + Ammonium  (cytosol)
   Genes: WP_043101638.1

41. DUTP diphosphatase, EC 3.6.1.23
   DUTP + H2O → DUMP + H+ + Diphosphate  (cytosol)
   Genes: WP_043098790.1

42. 5'-nucleotidase (dUMP), EC 3.1.3.89
   DUMP + H2O → Deoxyuridine + Phosphate  (cytosol)
   Genes: WP_043101233.1

43. Deoxyuridine kinase (ATP:Deoxyuridine), EC 2.7.1.21
   ATP + Deoxyuridine → ADP + DUMP + H+  (cytosol)
   Genes: WP_043099064.1

44. Thymidylate synthase, EC 2.1.1.45
   DUMP + 5,10-Methylenetetrahydrofolate → 7,8-Dihydrofolate + DTMP  (cytosol)
   Genes: WP_043099109.1 or WP_043102038.1

45. DTMP kinase, EC 2.7.4.9
   ATP + DTMP ⇌ ADP + DTDP  (cytosol)
   Genes: WP_043100335.1

46. Nucleoside-diphosphate kinase (ATP:dTDP), EC 2.7.4.6
   ATP + DTDP ⇌ ADP + DTTP  (cytosol)
   Genes: WP_043100959.1

47. Nucleoside triphosphate pyrophosphorylase (dttp), EC 3.6.1.19
   DTTP + H2O → DTMP + H+ + Diphosphate  (cytosol)
   Genes: WP_043103803.1

48. 5'-nucleotidase (dTMP), EC 3.1.3.89
   DTMP + H2O → Phosphate + Thymidine  (cytosol)
   Genes: WP_043101233.1

49. Thymidine kinase (ATP:thymidine), EC 2.7.1.21
   ATP + Thymidine → ADP + DTMP + H+  (cytosol)
   Genes: WP_043099064.1

50. Uridylate kinase (dUMP), EC 2.7.4.9
   ATP + DUMP ⇌ ADP + DUDP  (cytosol)
   Genes: WP_043100099.1

51. Nucleoside-diphosphate kinase (ATP:dUDP), EC 2.7.4.6
   ATP + DUDP ⇌ ADP + DUTP  (cytosol)
   Genes: WP_043100959.1

52. Nucleoside triphosphate pyrophosphorylase (dctp), EC 3.6.1.65
   DCTP + H2O → DCMP + H+ + Diphosphate  (cytosol)
   Genes: WP_043103796.1 or WP_043103803.1

53. 5'-nucleotidase (dCMP), EC 3.1.3.89
   DCMP + H2O → Deoxycytidine + Phosphate  (cytosol)
   Genes: WP_043101233.1

54. Deoxycytidine deaminase, EC 3.5.4.5
   Deoxycytidine + H+ + H2O → Deoxyuridine + Ammonium  (cytosol)
   Genes: WP_043101918.1

55. Nucleoside triphosphate pyrophosphorylase (ctp), EC 3.6.1.8
   CTP + H2O → CMP + H+ + Diphosphate  (cytosol)
   Genes: WP_043103796.1 or WP_043103803.1

56. Diguanylate cyclase
   2 GTP → 2 Diphosphate + Cyclic diguanosine monophosphate  (cytosol)
   Genes: WP_043099649.1 or WP_043101115.1 or WP_043102211.1 or WP_043102255.1 or WP_052394505.1 or WP_052394606.1 or WP_052394805.1 or WP_052394862.1 or WP_052394924.1 or WP_081945117.1 or WP_081945178.1 or WP_081945208.1 or WP_081945216.1 or WP_081945221.1 or WP_081945305.1

57. GTP amine hydrolysis (spontaneous)
   GTP + H+ + H2O → Ammonium + XTP  (cytosol)
   Genes: none (spontaneous)

58. Nucleoside triphosphate pyrophosphorylase (xtp), EC 3.6.1.66
   H2O + XTP → H+ + Diphosphate + Xanthosine 5'-phosphate  (cytosol)
   Genes: WP_043102481.1

59. 5'-nucleotidase (XMP), EC 3.1.3.5
   H2O + Xanthosine 5'-phosphate → Phosphate + Xanthosine  (cytosol)
   Genes: WP_043101233.1

60. Xanthosine hydrolase, EC 3.2.2.1
   H2O + Xanthosine → D-Ribose + Xanthine  (cytosol)
   Genes: WP_043102451.1

61. Linear diguanylate phosphodiesterase
   H2O + 5-Phosphoguanylyl(3->5)guanosine → 2 GMP + H+  (cytosol)

62. Nucleoside-diphosphate kinase (ATP:GDP), EC 2.7.4.6
   ATP + GDP ⇌ ADP + GTP  (cytosol)
   Genes: WP_043100959.1

63. Nucleoside-diphosphate kinase (ATP:UDP), EC 2.7.4.6
   ATP + UDP ⇌ ADP + UTP  (cytosol)
   Genes: WP_043100959.1

64. Nucleoside triphosphate pyrophosphorylase (utp), EC 3.6.1.8
   H2O + UTP → H+ + Diphosphate + UMP  (cytosol)
   Genes: WP_043103803.1

65. Ribonucleoside-triphosphate reductase (UTP) (flavodoxin)
   UTP + Flavodoxin (reduced) - obsolete → DUTP + H2O + Flavodoxin (oxidized) - obsolete  (cytosol)

66. Nicotinate-nucleotide adenylyltransferase, EC 2.7.7.18
   ATP + H+ + Nicotinate D-ribonucleotide ⇌ Deamino-NAD+ + Diphosphate  (cytosol)
   Genes: WP_043098881.1 or WP_043100053.1

67. 5'-nucleotidase (CMP), EC 3.1.3.91
   CMP + H2O → Cytidine + Phosphate  (cytosol)
   Genes: WP_043101233.1

68. Cytidine deaminase, EC 3.5.4.5
   Cytidine + H+ + H2O → Ammonium + Uridine  (cytosol)
   Genes: WP_043101918.1

69. 5'-nucleotidase (AMP), EC 3.1.3.5
   AMP + H2O → Adenosine + Phosphate  (cytosol)
   Genes: WP_043101233.1

70. Adenosine kinase, EC 2.7.1.74
   Adenosine + ATP → ADP + AMP + H+  (cytosol)
   Genes: WP_043102696.1 or WP_043104085.1

71. Nucleoside-triphosphatase (GTP), EC 3.6.5.6
   GTP + H2O → GDP + H+ + Phosphate  (cytosol)
   Genes: WP_043102672.1

72. Nucleoside triphosphate pyrophosphorylase (gtp), EC 3.6.1.8
   GTP + H2O → GMP + H+ + Diphosphate  (cytosol)
   Genes: WP_043103796.1 or WP_043103803.1

73. Nucleoside triphosphate pyrophosphorylase (atp), EC 3.6.1.8
   ATP + H2O → AMP + H+ + Diphosphate  (cytosol)
   Genes: WP_043103803.1

74. Ribonucleoside-diphosphate reductase (ADP), EC 1.17.4.1
   ADP + Reduced thioredoxin → DADP + H2O + Oxidized thioredoxin  (cytosol)
   Genes: WP_043099354.1 or WP_043099430.1

75. Deoxyadenylate kinase, EC 2.7.4.3
   ATP + DAMP ⇌ ADP + DADP  (cytosol)
   Genes: WP_043099333.1 or WP_043104085.1

76. Nucleoside-diphosphate kinase (ATP:dADP), EC 2.7.4.6
   ATP + DADP ⇌ ADP + DATP  (cytosol)
   Genes: WP_043100959.1

77. DATP amine hydrolysis (spontaneous)
   DATP + H+ + H2O → DITP + Ammonium  (cytosol)
   Genes: none (spontaneous)

78. Nucleoside triphosphate pyrophosphorylase (ditp), EC 3.6.1.66
   DITP + H2O → DIMP + H+ + Diphosphate  (cytosol)
   Genes: WP_043102481.1

79. 5'-nucleotidase (dIMP)
   DIMP + H2O → Deoxyinosine + Phosphate  (cytosol)
   Genes: WP_043101233.1

80. Nucleoside triphosphate pyrophosphorylase (datp), EC 3.6.1.19
   DATP + H2O → DAMP + H+ + Diphosphate  (cytosol)
   Genes: WP_043103803.1

81. 5'-nucleotidase (dAMP), EC 3.1.3.89
   DAMP + H2O → Deoxyadenosine + Phosphate  (cytosol)
   Genes: WP_043101233.1

82. Ribonucleoside-diphosphate reductase (GDP), EC 1.17.4.1
   GDP + Reduced thioredoxin → DGDP + H2O + Oxidized thioredoxin  (cytosol)
   Genes: WP_043099354.1 or WP_043099430.1

83. Deoxyguanylate kinase (dGMP:ATP), EC 2.7.4.8
   ATP + DGMP ⇌ ADP + DGDP  (cytosol)
   Genes: WP_043102475.1

84. Nucleoside-diphosphate kinase (ATP:dGDP), EC 2.7.4.6
   ATP + DGDP ⇌ ADP + DGTP  (cytosol)
   Genes: WP_043100959.1

85. Nucleoside triphosphate pyrophosphorylase (dgtp), EC 3.6.1.19
   DGTP + H2O → DGMP + H+ + Diphosphate  (cytosol)
   Genes: WP_043103796.1 or WP_043103803.1

86. 5'-nucleotidase (dGMP), EC 3.1.3.89
   DGMP + H2O → Deoxyguanosine + Phosphate  (cytosol)
   Genes: WP_043101233.1

87. Ribonucleoside-diphosphate reductase (UDP), EC 1.17.4.1
   Reduced thioredoxin + UDP → DUDP + H2O + Oxidized thioredoxin  (cytosol)
   Genes: WP_043099354.1 or WP_043099430.1

Subsystem: Nucleotide Salvage Pathway